IMP biosynthesis via de novo pathway in Caulochytrium protostelioides

Class: Purine metabolism. Proteins placed by automatic annotation (unreviewed entries).

Sub-pathway: 5-amino-1-(5-phospho-D-ribosyl)imidazole from N(2)-formyl-N(1)-(5-phospho-D-ribosyl)glycinamide
Step 2 of 2: phosphoribosylformylglycinamidine cyclo-ligase (EC 6.3.3.1); phosphoribosylamine--glycine ligase (EC 6.3.4.13). Genes: CXG81DRAFT_27653 (A0A4P9X3J7)
  2-formamido-N(1)-(5-O-phospho-beta-D-ribosyl)acetamidine + ATP = 5-amino-1-(5-phospho-beta-D-ribosyl)imidazole + ADP + phosphate + H(+) [RHEA:23032]
  5-phospho-beta-D-ribosylamine + glycine + ATP = N(1)-(5-phospho-beta-D-ribosyl)glycinamide + ADP + phosphate + H(+) [RHEA:17453]

Sub-pathway: 5-amino-1-(5-phospho-D-ribosyl)imidazole-4-carboxylate from 5-amino-1-(5-phospho-D-ribosyl)imidazole (carboxylase route)
Step 1 of 1: phosphoribosylaminoimidazole carboxylase (EC 4.1.1.21). Genes: CXG81DRAFT_12891 (A0A4P9X6U5)
  5-amino-1-(5-phospho-D-ribosyl)imidazole-4-carboxylate + H(+) = 5-amino-1-(5-phospho-beta-D-ribosyl)imidazole + CO2 [RHEA:10792]

Sub-pathway: 5-amino-1-(5-phospho-D-ribosyl)imidazole-4-carboxamide from 5-amino-1-(5-phospho-D-ribosyl)imidazole-4-carboxylate
Step 2 of 2: adenylosuccinate lyase (EC 4.3.2.2). Genes: CXG81DRAFT_25012 (A0A4P9XAE2)
  (2S)-2-[5-amino-1-(5-phospho-beta-D-ribosyl)imidazole-4-carboxamido]succinate = 5-amino-1-(5-phospho-beta-D-ribosyl)imidazole-4-carboxamide + fumarate [RHEA:23920]
  N(6)-(1,2-dicarboxyethyl)-AMP = fumarate + AMP [RHEA:16853]

Sub-pathway: N(1)-(5-phospho-D-ribosyl)glycinamide from 5-phospho-alpha-D-ribose 1-diphosphate
Step 1 of 2: amidophosphoribosyltransferase (EC 2.4.2.14). Genes: CXG81DRAFT_29212 (A0A4P9XDQ3)
  5-phospho-beta-D-ribosylamine + L-glutamate + diphosphate = 5-phospho-alpha-D-ribose 1-diphosphate + L-glutamine + H2O [RHEA:14905]

Not placed at a step:
Other members. Genes: CXG81DRAFT_25517 (A0A4P9X913), CXG81DRAFT_25467 (A0A4P9X933), CXG81DRAFT_23852 (A0A4P9XDK4)
